LPS lipid A biosynthesis in Desulfonatronospira thiodismutans ASO3-1

Class: Bacterial outer membrane biogenesis. Proteins placed by automatic annotation (unreviewed entries).

Member: glucosamine-1-phosphate N-acetyltransferase (EC 2.3.1.157); UDP-N-acetylglucosamine diphosphorylase (EC 2.7.7.23). Genes: glmU (Dthio_PD0927, D6SSC6)
  alpha-D-glucosamine 1-phosphate + acetyl-CoA = N-acetyl-alpha-D-glucosamine 1-phosphate + CoA + H(+) [RHEA:13725]
  N-acetyl-alpha-D-glucosamine 1-phosphate + UTP + H(+) = UDP-N-acetyl-alpha-D-glucosamine + diphosphate [RHEA:13509]
Member: UDP-3-O-(3-hydroxymyristoyl)glucosamine N-acyltransferase (EC 2.3.1.191). Genes: lpxD (Dthio_PD1952, D6SPA4)
  a UDP-3-O-[(3R)-3-hydroxyacyl]-alpha-D-glucosamine + a (3R)-hydroxyacyl-[ACP] = a UDP-2-N,3-O-bis[(3R)-3-hydroxyacyl]-alpha-D-glucosamine + holo-[ACP] + H(+) [RHEA:53836]
